L-isoleucine biosynthesis in Thermodesulfatator autotrophicus

Class: Amino-acid biosynthesis. Proteins placed by automatic annotation (unreviewed entries).

Sub-pathway: 2-oxobutanoate from pyruvate
Step 1 of 3: (R)-citramalate synthase (EC 2.3.3.21). Genes: TH606_05805 (A0A177E9F4)
  pyruvate + acetyl-CoA + H2O = (3R)-citramalate + CoA + H(+) [RHEA:19045]

Sub-pathway: L-isoleucine from 2-oxobutanoate
Step 1 of 4: acetolactate synthase (EC 2.2.1.6). Genes: TH606_06290 (A0A177E6J4), TH606_06285 (A0A177E813)
  2 pyruvate + H(+) = (2S)-2-acetolactate + CO2 [RHEA:25249]
Step 2 of 4: ketol-acid reductoisomerase (NADP(+)) (EC 1.1.1.86); ketol-acid reductoisomerase [NAD(P)(+)] (EC 1.1.1.383). Genes: ilvC (TH606_03305, A0A177E9K6)
  (2R)-2,3-dihydroxy-3-methylbutanoate + NADP(+) = (2S)-2-acetolactate + NADPH + H(+) [RHEA:22068]
  (2R,3R)-2,3-dihydroxy-3-methylpentanoate + NADP(+) = (S)-2-ethyl-2-hydroxy-3-oxobutanoate + NADPH + H(+) [RHEA:13493]
Step 3 of 4: dihydroxy-acid dehydratase (EC 4.2.1.9). Genes: ilvD (TH606_04445, A0A177E862)
  (2R)-2,3-dihydroxy-3-methylbutanoate = 3-methyl-2-oxobutanoate + H2O [RHEA:24809]
  (2R,3R)-2,3-dihydroxy-3-methylpentanoate = (S)-3-methyl-2-oxopentanoate + H2O [RHEA:27694]
Step 4 of 4: branched-chain-amino-acid transaminase (EC 2.6.1.42). Genes: TH606_07145 (A0A177E8M3)
  L-isoleucine + 2-oxoglutarate = (S)-3-methyl-2-oxopentanoate + L-glutamate [RHEA:24801]
  L-valine + 2-oxoglutarate = 3-methyl-2-oxobutanoate + L-glutamate [RHEA:24813]
  L-leucine + 2-oxoglutarate = 4-methyl-2-oxopentanoate + L-glutamate [RHEA:18321]
